Organism: Methylorubrum extorquens AM1, genome GCF_000022685.1 (Alphaproteobacteria); 6 of 8 orthologous groups of one pathway present.

- PlsC, 1-acyl-sn-glycerol-3-phosphate acyltransferase (COG0204; EC 2.3.1.51): MEXAM1_RS06665 (WP_003597723.1, 1138 aa), MEXAM1_RS08065 (WP_003604419.1, 263 aa), MEXAM1_RS16120 (WP_003602883.1, 292 aa), MEXAM1_RS17325 (WP_003603439.1, 271 aa)
- CdsA, CDP-diglyceride synthetase (COG0575; EC 2.7.7.41): MEXAM1_RS09785 (WP_003598051.1, 286 aa)
- Cls, Phosphatidylserine/phosphatidylglycerophosphate/cardiolipin synthase (COG1502; EC 2.7.8.8): MEXAM1_RS22360 (WP_244426811.1, 509 aa), MEXAM1_RS23080 (WP_003606473.1, 478 aa)
- Psd, Phosphatidylserine decarboxylase (COG0688; EC 4.1.1.65): MEXAM1_RS24605 (WP_261926421.1, 250 aa)
- PgsA, Phosphatidylglycerophosphate synthase (COG0558; EC 2.7.8.5): MEXAM1_RS14530 (WP_015951316.1, 199 aa)
- PgpB, Membrane-associated phospholipid phosphatase (COG0671; EC 3.1.3.27): MEXAM1_RS07000 (WP_003607388.1, 292 aa), MEXAM1_RS16360 (WP_003606750.1, 267 aa)
Not found in this genome: PlsB (COG2937), PgpA (COG1267)

Pathway or system: Phospholipid biosynthesis.
